CDP-diacylglycerol biosynthesis in Ferrithrix thermotolerans DSM 19514

Class: Phospholipid metabolism. Proteins placed by automatic annotation (unreviewed entries).

Sub-pathway: CDP-diacylglycerol from sn-glycerol 3-phosphate
Step 3 of 3: phosphatidate cytidylyltransferase (EC 2.7.7.41). Genes: SAMN02745225_00669 (A0A1M4TNM5)
  a 1,2-diacyl-sn-glycero-3-phosphate + CTP + H(+) = a CDP-1,2-diacyl-sn-glycerol + diphosphate [RHEA:16229]
